Pathway: Porphyrin metabolism - Remersonia thermophila
KEGG pathway rthe00860
Organism: Remersonia thermophila (Eukaryotes > Fungi > Ascomycetes > Sordariomycetes)
Derived from the reference map by orthology, which does not show that the pathway is active here.
Class: Metabolism > Metabolism of cofactors and vitamins

Porphyrins are a group of chemical compounds with the backbone ring structure consisting of four linked pyrrole units. Metal complexes of porphyrins, as well as those of corrinoids with the one-carbon shorter ring structure, play important biological roles. They include iron-containing heme, magnesium-containing chlorophyll, nickel-containing coenzyme F430 and cobalt-containing cobamide (such as vitamin B12 coenzyme) as shown in this map.

Heme biosynthesis, animals and fungi, glycine => heme (module M00868, complete in this genome):
Step 1: Glycine => 5-Aminolevulinate. Succinyl-CoA + Glycine <=> 5-Aminolevulinate + CoA + CO2 (R00830, EC 2.3.1.37). Catalysed by 5-aminolevulinate synthase: VTJ83DRAFT_1036 (98121795).
Step 2: 5-Aminolevulinate => Porphobilinogen. 2 5-Aminolevulinate <=> Porphobilinogen + 2 H2O (R00036, EC 4.2.1.24). Catalysed by porphobilinogen synthase: VTJ83DRAFT_7352 (98128809).
Step 3: Porphobilinogen => Hydroxymethylbilane. 4 Porphobilinogen + H2O <=> Hydroxymethylbilane + 4 Ammonia (R00084, EC 2.5.1.61). Catalysed by hydroxymethylbilane synthase: VTJ83DRAFT_1867 (98122717).
Step 4: Hydroxymethylbilane => Uroporphyrinogen III. Hydroxymethylbilane <=> Uroporphyrinogen III + H2O (R03165, EC 4.2.1.75). Catalysed by uroporphyrinogen-III synthase: VTJ83DRAFT_2992 (98123967).
Step 5: Uroporphyrinogen III => Coproporphyrinogen III. Uroporphyrinogen III <=> Coproporphyrinogen III + 4 CO2 (R03197, EC 4.1.1.37). Catalysed by uroporphyrinogen decarboxylase: VTJ83DRAFT_577 (98127050).
Step 6: Coproporphyrinogen III => Protoporphyrinogen IX. Coproporphyrinogen III + Oxygen <=> Protoporphyrinogen IX + 2 CO2 + 2 H2O (R03220, EC 1.3.3.3). Catalysed by coproporphyrinogen III oxidase: VTJ83DRAFT_6451 (98127808).
Step 7: Protoporphyrinogen IX => Protoporphyrin. Protoporphyrinogen IX + 3 Oxygen <=> Protoporphyrin + 3 Hydrogen peroxide (R03222, EC 1.3.3.4). Catalysed by protoporphyrinogen/coproporphyrinogen III oxidase: VTJ83DRAFT_499 (98126183).
Step 8: Protoporphyrin => Heme. Protoporphyrin + Fe2+ <=> Heme + 2 H+ (R00310, EC 4.98.1.1). Catalysed by protoporphyrin/coproporphyrin ferrochelatase: VTJ83DRAFT_4895 (98126078).

Siroheme biosynthesis, glutamyl-tRNA => siroheme (module M00846, partly present):
Step 1: L-Glutamyl-tRNA(Glu) => (S)-4-Amino-5-oxopentanoate. Reaction R04109. No gene is listed for this step.
Step 2: (S)-4-Amino-5-oxopentanoate => 5-Aminolevulinate. Reaction R02272. No gene is listed for this step.
Step 3: 5-Aminolevulinate => Porphobilinogen. Reaction R00036 (VTJ83DRAFT_7352), as in step 2 of module M00868.
Step 4: Porphobilinogen => Hydroxymethylbilane. Reaction R00084 (VTJ83DRAFT_1867), as in step 3 of module M00868.
Step 5: Hydroxymethylbilane => Uroporphyrinogen III. Reaction R03165 (VTJ83DRAFT_2992), as in step 4 of module M00868.
Step 6: Uroporphyrinogen III => Precorrin 2. 2 S-Adenosyl-L-methionine + Uroporphyrinogen III <=> 2 S-Adenosyl-L-homocysteine + Precorrin 2 (R03194, EC 2.1.1.107). Catalysed by uroporphyrin-III C-methyltransferase: VTJ83DRAFT_3702 (98124754).
Step 7: Precorrin 2 => Sirohydrochlorin. Precorrin 2 + NAD+ <=> Sirohydrochlorin + NADH + H+ (R03947, EC 1.3.1.76). Catalysed by precorrin-2 dehydrogenase / sirohydrochlorin ferrochelatase: VTJ83DRAFT_5226 (98126447).
Step 8: Sirohydrochlorin => Siroheme. Siroheme + 2 H+ <=> Fe2+ + Sirohydrochlorin (R02864, EC 4.99.1.4). Catalysed by precorrin-2 dehydrogenase / sirohydrochlorin ferrochelatase: VTJ83DRAFT_5226.

Heme biosynthesis, bacteria, glutamyl-tRNA => coproporphyrin III => heme (module M00926, partly present):
Step 1: L-Glutamyl-tRNA(Glu) => (S)-4-Amino-5-oxopentanoate. Reaction R04109. No gene is listed for this step.
Step 2: (S)-4-Amino-5-oxopentanoate => 5-Aminolevulinate. Reaction R02272. No gene is listed for this step.
Step 3: 5-Aminolevulinate => Porphobilinogen. Reaction R00036 (VTJ83DRAFT_7352), as in step 2 of module M00868.
Step 4: Porphobilinogen => Hydroxymethylbilane. Reaction R00084 (VTJ83DRAFT_1867), as in step 3 of module M00868.
Step 5: Hydroxymethylbilane => Uroporphyrinogen III. Reaction R03165 (VTJ83DRAFT_2992), as in step 4 of module M00868.
Step 6: Uroporphyrinogen III => Coproporphyrinogen III. Reaction R03197 (VTJ83DRAFT_577), as in step 5 of module M00868.
Step 7: Coproporphyrinogen III => Coproporphyrin III. Coproporphyrinogen III + 3 Oxygen <=> Coproporphyrin III + 3 Hydrogen peroxide (R04178, EC 1.3.3.15). Catalysed by protoporphyrinogen/coproporphyrinogen III oxidase: VTJ83DRAFT_499.
Step 8: Coproporphyrin III => Fe-coproporphyrin III. Fe-coproporphyrin III + 2 H+ <=> Coproporphyrin III + Fe2+ (R11329, EC 4.99.1.9). Catalysed by protoporphyrin/coproporphyrin ferrochelatase: VTJ83DRAFT_4895.
Step 9: Fe-coproporphyrin III => Heme. Reaction R11522. No gene is listed for this step.

Further reactions:
- L-Glutamate => L-Glutamyl-tRNA(Glu). tRNA(Glu) + L-Glutamate + ATP <=> L-Glutamyl-tRNA(Glu) + Diphosphate + AMP (R05578, EC 6.1.1.17). Catalysed by glutamyl-tRNA synthetase: VTJ83DRAFT_1832 (98122679), VTJ83DRAFT_888 (98129224).
- Uroporphyrinogen I => Coproporphyrinogen I. Uroporphyrinogen I <=> Coproporphyrinogen I + 4 CO2 (R04972, EC 4.1.1.37). Catalysed by uroporphyrinogen decarboxylase: VTJ83DRAFT_577.
- Fe2+ => Fe3+. Oxygen + 4 Fe2+ + 4 H+ <=> 4 Fe3+ + 2 H2O (R00078, EC 1.16.3.1). Catalysed by frataxin: VTJ83DRAFT_6889 (98128293).
- Heme => Cytochrome c. Cytochrome c <=> Apocytochrome c + Heme (R02480, EC 4.4.1.17). Catalysed by cytochrome c heme-lyase: VTJ83DRAFT_21 (98122976), VTJ83DRAFT_5294 (98126522).
- Heme => Heme O. Heme + H2O + trans,trans-Farnesyl diphosphate <=> Heme O + Diphosphate (R07411, EC 2.5.1.141). Catalysed by heme o synthase: VTJ83DRAFT_3248 (98124249).
- Heme O => Heme A. Heme O + H2O + 2 Acceptor <=> Heme A + 2 Reduced acceptor (R07412, EC 1.17.99.9). Catalysed by heme a synthase: VTJ83DRAFT_5423 (98126666).

Modules complete in this genome:
- Heme biosynthesis, animals and fungi, glycine => heme (M00868)
